Bacterial chemotaxis - Rhodomicrobium vannielii
KEGG pathway rva02030
Organism: Rhodomicrobium vannielii (Prokaryotes > Bacteria > Alphaproteobacteria > Rhodomicrobium)
Genes are placed on KEGG's reference pathway by orthology. The organism may not use every step.
Class: Cellular Processes > Cell motility

Chemotaxis is the process by which cells sense chemical gradients in their environment and then move towards more favorable conditions. In chemotaxis, events at the receptors control autophosphorylation of the CheA histidine kinase, and the phosphohistidine is the substrate for the response regulator CheY, which catalyzes the transfer of the phosphoryl group to a conserved aspartate. The resulting CheY-P can interact with the switch mechanism in the motor. This interaction causes a change in behavior, such as in direction or speed of rotation of flagella.

[Interactions and regulation (reference wiring, genes placed by orthology)]
* Key: -> activation, -| inhibition, => induced expression, =| repressed expression, --- binding, -+- dissociation, ..> indirect effect, -/- lost interaction, ... state change.
* Rvan_0802 [cheA]/Rvan_2545 [cheA]/Rvan_2575 [cheA] -> Rvan_0803 [cheY]/Rvan_2546 [cheY]/Rvan_2565 [cheY]; Rvan_0797 [cheB]/Rvan_2540 [cheB] (phosphorylation)
* Rvan_0797 [cheB]/Rvan_2540 [cheB] -> Rvan_0800 [mcp] group (Rvan_0800 [mcp], Rvan_2539 [mcp], Rvan_2543 [mcp], Rvan_2573 [mcp], Rvan_2760 [mcp]) (demethylation, inhibition)
* Rvan_0800 [mcp] group -> the complex of Rvan_0799 [cheW] group (Rvan_0799 [cheW], Rvan_0801 [cheW], Rvan_2544 [cheW], Rvan_2576 [cheW]) + Rvan_0802 [cheA]/Rvan_2545 [cheA]/Rvan_2575 [cheA]
* Rvan_0803 [cheY]/Rvan_2546 [cheY]/Rvan_2565 [cheY] ..> the complex of Rvan_2536 [fliN] + Rvan_2549 [fliM] + Rvan_2548 [fliG]
* the complex of Rvan_2536 [fliN] + Rvan_2549 [fliM] + Rvan_2548 [fliG] ..> the complex of Rvan_2537 [motA] + Rvan_2569 [motB]
* Rvan_2541 [cheD] -> Rvan_0800 [mcp] group
* Rvan_0798 [cheR]/Rvan_2542 [cheR] -> Rvan_0800 [mcp] group (methylation, inhibition)
* Rvan_2536 [fliN] -| Rvan_0803 [cheY]/Rvan_2546 [cheY]/Rvan_2565 [cheY] (dephosphorylation)

[Genes]
* Rvan_0797: response regulator receiver modulated CheB methylesterase [K03412; EC 3.1.1.61, 3.5.1.44]
* Rvan_0798: MCP methyltransferase, CheR-type [K00575; EC 2.1.1.80]
* Rvan_0799: CheW protein [K03408]
* Rvan_0800: methyl-accepting chemotaxis sensory transducer [K03406]
* Rvan_0801: CheW protein [K03408]
* Rvan_0802: CheA signal transduction histidine kinase [K03407; EC 2.7.13.3]
* Rvan_0803: response regulator receiver protein [K03413]
* Rvan_2536: surface presentation of antigens (SPOA) protein [K02417]
* Rvan_2537: flagellar motor protein MotA [K02556]
* Rvan_2539: methyl-accepting chemotaxis sensory transducer [K03406]
* Rvan_2540: response regulator receiver modulated CheB methylesterase [K03412; EC 3.1.1.61, 3.5.1.44]
* Rvan_2541: CheD [K03411; EC 3.5.1.44]
* Rvan_2542: MCP methyltransferase, CheR-type [K00575; EC 2.1.1.80]
* Rvan_2543: methyl-accepting chemotaxis sensory transducer with Pas/Pac sensor [K03406]
* Rvan_2544: CheW protein [K03408]
* Rvan_2545: CheA signal transduction histidine kinase [K03407; EC 2.7.13.3]
* Rvan_2546: response regulator receiver protein [K03413]
* Rvan_2548: flagellar motor switch protein FliG [K02410]
* Rvan_2549: flagellar motor switch protein FliM [K02416]
* Rvan_2565: response regulator receiver protein [K03413]
* Rvan_2569: OmpA/MotB domain protein [K02557]
* Rvan_2573: methyl-accepting chemotaxis sensory transducer with Cache sensor [K03406]
* Rvan_2575: CheA signal transduction histidine kinase [K03407; EC 2.7.13.3]
* Rvan_2576: CheW protein [K03408]
* Rvan_2760: methyl-accepting chemotaxis sensory transducer with Pas/Pac sensor [K03406]

[Compounds on the reference map, across all species]
L-Aspartate; Dipeptide; D-Ribose; D-Galactose; Maltose; Serine

[Related pathways]
* Flagellar assembly
